Regulon: Pavir.2NG588000 targets (part 2 of 13)
Species: Panicum virgatum
Database: PlantRegMap

Genes with the motif in their promoter, continued:
Pavir.1NG190100, Pavir.1NG190900, Pavir.1NG191000, Pavir.1NG192100, Pavir.1NG192800, Pavir.1NG194000, Pavir.1NG194400, Pavir.1NG194600, Pavir.1NG194800, Pavir.1NG195700, Pavir.1NG195800, Pavir.1NG196200, Pavir.1NG196700, Pavir.1NG197100, Pavir.1NG197300, Pavir.1NG197500, Pavir.1NG197800, Pavir.1NG198400, Pavir.1NG198500, Pavir.1NG198900, Pavir.1NG199200, Pavir.1NG199400, Pavir.1NG200500, Pavir.1NG200900, Pavir.1NG201000,
Pavir.1NG201600, Pavir.1NG202300, Pavir.1NG202700, Pavir.1NG204000, Pavir.1NG204300, Pavir.1NG204500, Pavir.1NG205000, Pavir.1NG205600, Pavir.1NG205700, Pavir.1NG206300, Pavir.1NG208600, Pavir.1NG209000, Pavir.1NG212700, Pavir.1NG213700, Pavir.1NG214400, Pavir.1NG214800, Pavir.1NG214900, Pavir.1NG215000, Pavir.1NG215100, Pavir.1NG215400, Pavir.1NG216200, Pavir.1NG216600, Pavir.1NG216700, Pavir.1NG216900, Pavir.1NG217100,
Pavir.1NG217800, Pavir.1NG218100, Pavir.1NG219200, Pavir.1NG219800, Pavir.1NG220100, Pavir.1NG220800, Pavir.1NG221700, Pavir.1NG221900, Pavir.1NG222900, Pavir.1NG224500, Pavir.1NG225500, Pavir.1NG226800, Pavir.1NG226900, Pavir.1NG227800, Pavir.1NG228900, Pavir.1NG229200, Pavir.1NG230000, Pavir.1NG230300, Pavir.1NG231000, Pavir.1NG231200, Pavir.1NG234000, Pavir.1NG234400, Pavir.1NG235600, Pavir.1NG237700, Pavir.1NG238200,
Pavir.1NG238300, Pavir.1NG238600, Pavir.1NG238700, Pavir.1NG238800, Pavir.1NG239100, Pavir.1NG239800, Pavir.1NG240700, Pavir.1NG241500, Pavir.1NG241700, Pavir.1NG242700, Pavir.1NG243700, Pavir.1NG244400, Pavir.1NG245300, Pavir.1NG245400, Pavir.1NG245500, Pavir.1NG246700, Pavir.1NG246800, Pavir.1NG247500, Pavir.1NG247700, Pavir.1NG248600, Pavir.1NG250100, Pavir.1NG250900, Pavir.1NG251100, Pavir.1NG252000, Pavir.1NG252500,
Pavir.1NG253000, Pavir.1NG255100, Pavir.1NG255500, Pavir.1NG255600, Pavir.1NG255800, Pavir.1NG256200, Pavir.1NG256700, Pavir.1NG257400, Pavir.1NG258600, Pavir.1NG259400, Pavir.1NG259500, Pavir.1NG260100, Pavir.1NG260900, Pavir.1NG261100, Pavir.1NG261500, Pavir.1NG261600, Pavir.1NG262400, Pavir.1NG262700, Pavir.1NG263100, Pavir.1NG264100, Pavir.1NG265000, Pavir.1NG265100, Pavir.1NG266900, Pavir.1NG267500, Pavir.1NG267900,
Pavir.1NG268600, Pavir.1NG269100, Pavir.1NG269300, Pavir.1NG269400, Pavir.1NG270100, Pavir.1NG270900, Pavir.1NG271300, Pavir.1NG271800, Pavir.1NG272000, Pavir.1NG273300, Pavir.1NG274000, Pavir.1NG276100, Pavir.1NG276500, Pavir.1NG276700, Pavir.1NG276900, Pavir.1NG277900, Pavir.1NG278200, Pavir.1NG278300, Pavir.1NG278700, Pavir.1NG279600, Pavir.1NG280000, Pavir.1NG280800, Pavir.1NG281100, Pavir.1NG281300, Pavir.1NG283300,
Pavir.1NG283500, Pavir.1NG283600, Pavir.1NG283900, Pavir.1NG284000, Pavir.1NG284400, Pavir.1NG284800, Pavir.1NG285000, Pavir.1NG285300, Pavir.1NG285600, Pavir.1NG287100, Pavir.1NG287400, Pavir.1NG287800, Pavir.1NG288000, Pavir.1NG288900, Pavir.1NG289000, Pavir.1NG289600, Pavir.1NG289900, Pavir.1NG290800, Pavir.1NG291400, Pavir.1NG291700, Pavir.1NG291800, Pavir.1NG292300, Pavir.1NG292600, Pavir.1NG292900, Pavir.1NG293300,
Pavir.1NG293500, Pavir.1NG293800, Pavir.1NG293900, Pavir.1NG294600, Pavir.1NG294800, Pavir.1NG298200, Pavir.1NG298600, Pavir.1NG298900, Pavir.1NG299100, Pavir.1NG299500, Pavir.1NG299900, Pavir.1NG300000, Pavir.1NG300100, Pavir.1NG300500, Pavir.1NG300600, Pavir.1NG301200, Pavir.1NG302600, Pavir.1NG302800, Pavir.1NG303800, Pavir.1NG304000, Pavir.1NG304200, Pavir.1NG304300, Pavir.1NG304500, Pavir.1NG305800, Pavir.1NG306100,
Pavir.1NG306300, Pavir.1NG307000, Pavir.1NG307100, Pavir.1NG307700, Pavir.1NG307800, Pavir.1NG309000, Pavir.1NG309900, Pavir.1NG310100, Pavir.1NG310300, Pavir.1NG311000, Pavir.1NG311400, Pavir.1NG311600, Pavir.1NG312100, Pavir.1NG313200, Pavir.1NG313600, Pavir.1NG313800, Pavir.1NG314600, Pavir.1NG314800, Pavir.1NG314900, Pavir.1NG315400, Pavir.1NG316400, Pavir.1NG317200, Pavir.1NG317400, Pavir.1NG317600, Pavir.1NG318600,
Pavir.1NG318700, Pavir.1NG319200, Pavir.1NG319400, Pavir.1NG319700, Pavir.1NG319800, Pavir.1NG320500, Pavir.1NG321100, Pavir.1NG322000, Pavir.1NG322500, Pavir.1NG322800, Pavir.1NG323200, Pavir.1NG323400, Pavir.1NG324300, Pavir.1NG324700, Pavir.1NG326300, Pavir.1NG326600, Pavir.1NG326800, Pavir.1NG326900, Pavir.1NG329400, Pavir.1NG329500, Pavir.1NG330100, Pavir.1NG330300, Pavir.1NG331500, Pavir.1NG331700, Pavir.1NG332600,
Pavir.1NG333600, Pavir.1NG333700, Pavir.1NG334000, Pavir.1NG334700, Pavir.1NG334900, Pavir.1NG335000, Pavir.1NG335900, Pavir.1NG336000, Pavir.1NG338600, Pavir.1NG339700, Pavir.1NG340200, Pavir.1NG340300, Pavir.1NG341700, Pavir.1NG341800, Pavir.1NG342800, Pavir.1NG343100, Pavir.1NG343200, Pavir.1NG343300, Pavir.1NG344000, Pavir.1NG344300, Pavir.1NG345200, Pavir.1NG345600, Pavir.1NG346800, Pavir.1NG347900, Pavir.1NG348000,
Pavir.1NG348900, Pavir.1NG349400, Pavir.1NG350200, Pavir.1NG350500, Pavir.1NG350600, Pavir.1NG351100, Pavir.1NG351400, Pavir.1NG351600, Pavir.1NG351800, Pavir.1NG352400, Pavir.1NG352600, Pavir.1NG352700, Pavir.1NG353000, Pavir.1NG353100, Pavir.1NG353300, Pavir.1NG353400, Pavir.1NG353700, Pavir.1NG354000, Pavir.1NG354600, Pavir.1NG356600, Pavir.1NG357200, Pavir.1NG358000, Pavir.1NG360000, Pavir.1NG361400, Pavir.1NG363100,
Pavir.1NG364000, Pavir.1NG365100, Pavir.1NG365200, Pavir.1NG365400, Pavir.1NG365500, Pavir.1NG366700, Pavir.1NG368700, Pavir.1NG369300, Pavir.1NG370000, Pavir.1NG370700, Pavir.1NG370900, Pavir.1NG371000, Pavir.1NG371300, Pavir.1NG371900, Pavir.1NG372000, Pavir.1NG372100, Pavir.1NG372200, Pavir.1NG372600, Pavir.1NG372700, Pavir.1NG375000, Pavir.1NG376100, Pavir.1NG377200, Pavir.1NG377400, Pavir.1NG377600, Pavir.1NG377900,
Pavir.1NG378500, Pavir.1NG378900, Pavir.1NG379200, Pavir.1NG379800, Pavir.1NG379900, Pavir.1NG381300, Pavir.1NG381500, Pavir.1NG381700, Pavir.1NG382100, Pavir.1NG382200, Pavir.1NG382400, Pavir.1NG382500, Pavir.1NG383100, Pavir.1NG383200, Pavir.1NG383400, Pavir.1NG383500, Pavir.1NG384900, Pavir.1NG385400, Pavir.1NG385800, Pavir.1NG386200, Pavir.1NG386500, Pavir.1NG386700, Pavir.1NG387000, Pavir.1NG387300, Pavir.1NG387400,
Pavir.1NG388000, Pavir.1NG388300, Pavir.1NG388900, Pavir.1NG389400, Pavir.1NG390800, Pavir.1NG391400, Pavir.1NG392700, Pavir.1NG393200, Pavir.1NG394000, Pavir.1NG394300, Pavir.1NG394700, Pavir.1NG394800, Pavir.1NG395200, Pavir.1NG395400, Pavir.1NG395500, Pavir.1NG396900, Pavir.1NG397100, Pavir.1NG398000, Pavir.1NG398200, Pavir.1NG399000, Pavir.1NG399400, Pavir.1NG399500, Pavir.1NG401000, Pavir.1NG401100, Pavir.1NG401300,
Pavir.1NG402000, Pavir.1NG402400, Pavir.1NG404200, Pavir.1NG404400, Pavir.1NG404600, Pavir.1NG404700, Pavir.1NG404800, Pavir.1NG404900, Pavir.1NG405300, Pavir.1NG408000, Pavir.1NG408300, Pavir.1NG408800, Pavir.1NG409100, Pavir.1NG411300, Pavir.1NG411500, Pavir.1NG412100, Pavir.1NG413100, Pavir.1NG413300, Pavir.1NG413400, Pavir.1NG414400, Pavir.1NG415700, Pavir.1NG416600, Pavir.1NG417300, Pavir.1NG417400, Pavir.1NG417600,
Pavir.1NG419500, Pavir.1NG419600, Pavir.1NG420000, Pavir.1NG421500, Pavir.1NG421900, Pavir.1NG422500, Pavir.1NG422600, Pavir.1NG424000, Pavir.1NG424500, Pavir.1NG424600, Pavir.1NG424700, Pavir.1NG424900, Pavir.1NG425300, Pavir.1NG425600, Pavir.1NG425700, Pavir.1NG425900, Pavir.1NG426400, Pavir.1NG427400, Pavir.1NG427800, Pavir.1NG428000, Pavir.1NG428100, Pavir.1NG430300, Pavir.1NG430600, Pavir.1NG431200, Pavir.1NG434100,
Pavir.1NG434300, Pavir.1NG435200, Pavir.1NG435400, Pavir.1NG435800, Pavir.1NG436500, Pavir.1NG436900, Pavir.1NG437000, Pavir.1NG437200, Pavir.1NG438800, Pavir.1NG439100, Pavir.1NG439600, Pavir.1NG439700, Pavir.1NG439800, Pavir.1NG440700, Pavir.1NG441400, Pavir.1NG442600, Pavir.1NG442900, Pavir.1NG443300, Pavir.1NG443500, Pavir.1NG444700, Pavir.1NG444900, Pavir.1NG445300, Pavir.1NG446300, Pavir.1NG446600, Pavir.1NG447700,
Pavir.1NG448000, Pavir.1NG448100, Pavir.1NG448200, Pavir.1NG448400, Pavir.1NG448800, Pavir.1NG448900, Pavir.1NG449100, Pavir.1NG449600, Pavir.1NG450200, Pavir.1NG450400, Pavir.1NG450800, Pavir.1NG451100, Pavir.1NG451300, Pavir.1NG451900, Pavir.1NG453900, Pavir.1NG454000, Pavir.1NG454300, Pavir.1NG454700, Pavir.1NG455000, Pavir.1NG456100, Pavir.1NG456500, Pavir.1NG457700, Pavir.1NG457900, Pavir.1NG459100, Pavir.1NG459400,
Pavir.1NG460300, Pavir.1NG460400, Pavir.1NG460600, Pavir.1NG460800, Pavir.1NG461000, Pavir.1NG461300, Pavir.1NG461800, Pavir.1NG462900, Pavir.1NG463600, Pavir.1NG464700, Pavir.1NG465100, Pavir.1NG465200, Pavir.1NG467000, Pavir.1NG467100, Pavir.1NG467200, Pavir.1NG467500, Pavir.1NG467900, Pavir.1NG468000, Pavir.1NG468300, Pavir.1NG469000, Pavir.1NG471100, Pavir.1NG471400, Pavir.1NG471500, Pavir.1NG472300, Pavir.1NG472500,
Pavir.1NG472800, Pavir.1NG473400, Pavir.1NG473600, Pavir.1NG473900, Pavir.1NG474000, Pavir.1NG474100, Pavir.1NG474200, Pavir.1NG474700, Pavir.1NG475000, Pavir.1NG475700, Pavir.1NG475800, Pavir.1NG476000, Pavir.1NG476300, Pavir.1NG477000, Pavir.1NG477300, Pavir.1NG477700, Pavir.1NG477800, Pavir.1NG479100, Pavir.1NG479200, Pavir.1NG479300, Pavir.1NG480400, Pavir.1NG480600, Pavir.1NG482400, Pavir.1NG483800, Pavir.1NG484300,
Pavir.1NG486000, Pavir.1NG486100, Pavir.1NG486600, Pavir.1NG487000, Pavir.1NG487100, Pavir.1NG488400, Pavir.1NG489300, Pavir.1NG489400, Pavir.1NG489500, Pavir.1NG489900, Pavir.1NG491500, Pavir.1NG492700, Pavir.1NG493300, Pavir.1NG497900, Pavir.1NG498000, Pavir.1NG499200, Pavir.1NG500300, Pavir.1NG500600, Pavir.1NG500700, Pavir.1NG501400, Pavir.1NG501500, Pavir.1NG501600, Pavir.1NG502000, Pavir.1NG502300, Pavir.1NG502500,
Pavir.1NG502900, Pavir.1NG503700, Pavir.1NG503800, Pavir.1NG504000, Pavir.1NG504800, Pavir.1NG505100, Pavir.1NG505600, Pavir.1NG505800, Pavir.1NG506100, Pavir.1NG506300, Pavir.1NG508200, Pavir.1NG508500, Pavir.1NG508600, Pavir.1NG509100, Pavir.1NG509500, Pavir.1NG510600, Pavir.1NG510700, Pavir.1NG510900, Pavir.1NG511100, Pavir.1NG511700, Pavir.1NG512200, Pavir.1NG512300, Pavir.1NG512400, Pavir.1NG512600, Pavir.1NG513300,
Pavir.1NG513700, Pavir.1NG513800, Pavir.1NG514300, Pavir.1NG514900, Pavir.1NG515300, Pavir.1NG515500, Pavir.1NG515600, Pavir.1NG515800, Pavir.1NG516000, Pavir.1NG516600, Pavir.1NG516700, Pavir.1NG516800, Pavir.1NG517400, Pavir.1NG518300, Pavir.1NG520200, Pavir.1NG520300, Pavir.1NG520800, Pavir.1NG521000, Pavir.1NG521500, Pavir.1NG522100, Pavir.1NG522200, Pavir.1NG522500, Pavir.1NG522600, Pavir.1NG522800, Pavir.1NG523000,
Pavir.1NG523400, Pavir.1NG523900, Pavir.1NG524500, Pavir.1NG524600, Pavir.1NG524900, Pavir.1NG527100, Pavir.1NG528000, Pavir.1NG529700, Pavir.1NG530200, Pavir.1NG531000, Pavir.1NG532400, Pavir.1NG533000, Pavir.1NG533800, Pavir.1NG534400, Pavir.1NG535300, Pavir.1NG536000, Pavir.1NG536800, Pavir.1NG537900, Pavir.1NG538800, Pavir.1NG538900, Pavir.1NG541400, Pavir.1NG541500, Pavir.1NG541800, Pavir.1NG542000, Pavir.1NG542500,
Pavir.1NG542600, Pavir.1NG543200, Pavir.1NG543700, Pavir.1NG543900, Pavir.1NG544000, Pavir.1NG544500, Pavir.1NG545100, Pavir.1NG545200, Pavir.1NG545500, Pavir.1NG546600, Pavir.1NG547100, Pavir.1NG547300, Pavir.1NG547600, Pavir.1NG547800, Pavir.1NG548100, Pavir.1NG549000, Pavir.1NG549500, Pavir.1NG550300, Pavir.1NG551000, Pavir.1NG551100, Pavir.1NG551200, Pavir.1NG551400, Pavir.1NG551700, Pavir.1NG552000, Pavir.1NG552300,
Pavir.1NG552700, Pavir.1NG553400, Pavir.1NG553500, Pavir.1NG553700, Pavir.1NG554400, Pavir.1NG554500, Pavir.1NG554600, Pavir.1NG554900, Pavir.1NG555000, Pavir.1NG555400, Pavir.1NG556600, Pavir.1NG556700, Pavir.1NG557400, Pavir.1NG557600, Pavir.1NG557900, Pavir.1NG558100, Pavir.1NG558200, Pavir.1NG558500, Pavir.1NG558900, Pavir.1NG559200, Pavir.1NG559500, Pavir.1NG559800, Pavir.1NG559900, Pavir.1NG560200, Pavir.1NG560700,
Pavir.1NG561000, Pavir.1NG561400, Pavir.1NG561600, Pavir.1NG561800, Pavir.1NG562900, Pavir.1NG563000, Pavir.1NG565000, Pavir.1NG565300, Pavir.1NG565400, Pavir.2KG000900, Pavir.2KG001000, Pavir.2KG002300, Pavir.2KG002400, Pavir.2KG002600, Pavir.2KG003300, Pavir.2KG003400, Pavir.2KG003600, Pavir.2KG005100, Pavir.2KG005600, Pavir.2KG005700, Pavir.2KG006400, Pavir.2KG006800, Pavir.2KG006900, Pavir.2KG007500, Pavir.2KG008600,
Pavir.2KG010900, Pavir.2KG011300, Pavir.2KG011700, Pavir.2KG011800, Pavir.2KG011900, Pavir.2KG012300, Pavir.2KG012900, Pavir.2KG013100, Pavir.2KG014000, Pavir.2KG014400, Pavir.2KG014800, Pavir.2KG015200, Pavir.2KG015800, Pavir.2KG016400, Pavir.2KG018100, Pavir.2KG019000, Pavir.2KG019300, Pavir.2KG019600, Pavir.2KG020400, Pavir.2KG020500, Pavir.2KG020800, Pavir.2KG020900, Pavir.2KG021400, Pavir.2KG023100, Pavir.2KG023200,
Pavir.2KG023400, Pavir.2KG023500, Pavir.2KG023600, Pavir.2KG023800, Pavir.2KG024200, Pavir.2KG025200, Pavir.2KG025900, Pavir.2KG026000, Pavir.2KG026400, Pavir.2KG027500, Pavir.2KG028300, Pavir.2KG029600, Pavir.2KG029800, Pavir.2KG031200, Pavir.2KG033200, Pavir.2KG034400, Pavir.2KG035100, Pavir.2KG035900, Pavir.2KG037200, Pavir.2KG037400, Pavir.2KG037500, Pavir.2KG037600, Pavir.2KG038000, Pavir.2KG038700, Pavir.2KG039200,
Pavir.2KG040100, Pavir.2KG040200, Pavir.2KG040800, Pavir.2KG041000, Pavir.2KG041800, Pavir.2KG042800, Pavir.2KG043000, Pavir.2KG043800, Pavir.2KG044300, Pavir.2KG045800, Pavir.2KG046100, Pavir.2KG046200, Pavir.2KG046300, Pavir.2KG046500, Pavir.2KG047100, Pavir.2KG047200, Pavir.2KG049000, Pavir.2KG049100, Pavir.2KG049900, Pavir.2KG050400, Pavir.2KG051100, Pavir.2KG051300, Pavir.2KG051800, Pavir.2KG052300, Pavir.2KG052600,
Pavir.2KG053100, Pavir.2KG053200, Pavir.2KG053900, Pavir.2KG054100, Pavir.2KG054200, Pavir.2KG054400, Pavir.2KG054800, Pavir.2KG055000, Pavir.2KG055100, Pavir.2KG055500, Pavir.2KG056000, Pavir.2KG056200, Pavir.2KG056300, Pavir.2KG056400, Pavir.2KG056900, Pavir.2KG057100, Pavir.2KG057900, Pavir.2KG058200, Pavir.2KG058700, Pavir.2KG059000, Pavir.2KG059600, Pavir.2KG059800, Pavir.2KG059900, Pavir.2KG060500, Pavir.2KG060700,
Pavir.2KG061200, Pavir.2KG061800, Pavir.2KG062400, Pavir.2KG062600, Pavir.2KG062900, Pavir.2KG063300, Pavir.2KG063400, Pavir.2KG064000, Pavir.2KG064800, Pavir.2KG064900, Pavir.2KG065300, Pavir.2KG065600, Pavir.2KG065800, Pavir.2KG066100, Pavir.2KG066400, Pavir.2KG066700, Pavir.2KG067300, Pavir.2KG068000, Pavir.2KG068400, Pavir.2KG068500, Pavir.2KG069100, Pavir.2KG071000, Pavir.2KG071100, Pavir.2KG071200, Pavir.2KG071300,
Pavir.2KG071600, Pavir.2KG071700, Pavir.2KG071800, Pavir.2KG072400, Pavir.2KG073100, Pavir.2KG073600, Pavir.2KG073800, Pavir.2KG074300, Pavir.2KG074600, Pavir.2KG074700, Pavir.2KG074800, Pavir.2KG075800, Pavir.2KG076200, Pavir.2KG076400, Pavir.2KG076600, Pavir.2KG077200, Pavir.2KG077900, Pavir.2KG078700, Pavir.2KG079000, Pavir.2KG079900, Pavir.2KG081800, Pavir.2KG082100, Pavir.2KG082600, Pavir.2KG082700, Pavir.2KG082800,
Pavir.2KG083900, Pavir.2KG084000, Pavir.2KG084100, Pavir.2KG084300, Pavir.2KG085000, Pavir.2KG085500, Pavir.2KG085700, Pavir.2KG085800, Pavir.2KG085900, Pavir.2KG087200, Pavir.2KG087300, Pavir.2KG087800, Pavir.2KG087900, Pavir.2KG088700, Pavir.2KG089200, Pavir.2KG091500, Pavir.2KG091700, Pavir.2KG092200, Pavir.2KG092700, Pavir.2KG093100, Pavir.2KG093400, Pavir.2KG094300, Pavir.2KG094500, Pavir.2KG095000, Pavir.2KG095500,
Pavir.2KG096300, Pavir.2KG096900, Pavir.2KG097000, Pavir.2KG097100, Pavir.2KG097600, Pavir.2KG098400, Pavir.2KG098600, Pavir.2KG098700, Pavir.2KG098900, Pavir.2KG099200, Pavir.2KG100100, Pavir.2KG100800, Pavir.2KG100900, Pavir.2KG101200, Pavir.2KG101300, Pavir.2KG101400, Pavir.2KG101800, Pavir.2KG101900, Pavir.2KG102600, Pavir.2KG103000, Pavir.2KG103400, Pavir.2KG103500, Pavir.2KG103700, Pavir.2KG107000, Pavir.2KG107600,
Pavir.2KG107800, Pavir.2KG108000, Pavir.2KG108100, Pavir.2KG108200, Pavir.2KG108300, Pavir.2KG108900, Pavir.2KG109000, Pavir.2KG109200, Pavir.2KG109500, Pavir.2KG109800, Pavir.2KG109900, Pavir.2KG110600, Pavir.2KG110900, Pavir.2KG111800, Pavir.2KG111900, Pavir.2KG112100, Pavir.2KG113300, Pavir.2KG114300, Pavir.2KG115000, Pavir.2KG115100, Pavir.2KG115300, Pavir.2KG116300, Pavir.2KG116400, Pavir.2KG117300, Pavir.2KG117800,
Pavir.2KG117900, Pavir.2KG118300, Pavir.2KG118600, Pavir.2KG118800, Pavir.2KG119300, Pavir.2KG121200, Pavir.2KG121500, Pavir.2KG122400, Pavir.2KG122500, Pavir.2KG122700, Pavir.2KG123200, Pavir.2KG123300, Pavir.2KG123400, Pavir.2KG124000, Pavir.2KG124200, Pavir.2KG125600, Pavir.2KG125700, Pavir.2KG125800, Pavir.2KG126000, Pavir.2KG126400, Pavir.2KG127000, Pavir.2KG127100, Pavir.2KG127700, Pavir.2KG127800, Pavir.2KG128000,
Pavir.2KG128900, Pavir.2KG132000, Pavir.2KG132200, Pavir.2KG133700, Pavir.2KG133800, Pavir.2KG134000, Pavir.2KG134100, Pavir.2KG134300, Pavir.2KG134600, Pavir.2KG134700, Pavir.2KG135100, Pavir.2KG135400, Pavir.2KG135500, Pavir.2KG135700, Pavir.2KG135800, Pavir.2KG136000, Pavir.2KG136300, Pavir.2KG136400, Pavir.2KG136900, Pavir.2KG137500, Pavir.2KG138100, Pavir.2KG138300, Pavir.2KG138800, Pavir.2KG138900, Pavir.2KG139200,
Pavir.2KG139700, Pavir.2KG139900, Pavir.2KG140000, Pavir.2KG140200, Pavir.2KG140600, Pavir.2KG140700, Pavir.2KG141000, Pavir.2KG141300, Pavir.2KG142600, Pavir.2KG143300, Pavir.2KG143400, Pavir.2KG144100, Pavir.2KG145000, Pavir.2KG145400, Pavir.2KG145700, Pavir.2KG146400, Pavir.2KG146900, Pavir.2KG147000, Pavir.2KG147100, Pavir.2KG147600, Pavir.2KG147700, Pavir.2KG147800, Pavir.2KG148400, Pavir.2KG149100, Pavir.2KG150700,
Pavir.2KG151600, Pavir.2KG152400, Pavir.2KG152700, Pavir.2KG153300, Pavir.2KG153800, Pavir.2KG154000, Pavir.2KG154100, Pavir.2KG154200, Pavir.2KG154900, Pavir.2KG155200, Pavir.2KG155400, Pavir.2KG155600, Pavir.2KG155700, Pavir.2KG156000, Pavir.2KG156400, Pavir.2KG156600, Pavir.2KG156800, Pavir.2KG159000, Pavir.2KG159800, Pavir.2KG160000, Pavir.2KG161100, Pavir.2KG161200, Pavir.2KG162000, Pavir.2KG162300, Pavir.2KG162800,
Pavir.2KG163500, Pavir.2KG164200, Pavir.2KG164500, Pavir.2KG164700, Pavir.2KG165000, Pavir.2KG165800, Pavir.2KG167500, Pavir.2KG169800, Pavir.2KG169900, Pavir.2KG170000, Pavir.2KG170400, Pavir.2KG171200, Pavir.2KG172200, Pavir.2KG172400, Pavir.2KG172900, Pavir.2KG173200, Pavir.2KG174300, Pavir.2KG174500, Pavir.2KG174900, Pavir.2KG176300, Pavir.2KG176500, Pavir.2KG176900, Pavir.2KG177300, Pavir.2KG177800, Pavir.2KG178500,
Pavir.2KG178800, Pavir.2KG179800, Pavir.2KG180100, Pavir.2KG180200, Pavir.2KG180400, Pavir.2KG180500, Pavir.2KG180800, Pavir.2KG181100, Pavir.2KG182300, Pavir.2KG185300, Pavir.2KG185700, Pavir.2KG185900, Pavir.2KG186000, Pavir.2KG186500, Pavir.2KG186700, Pavir.2KG189700, Pavir.2KG189800, Pavir.2KG190100, Pavir.2KG190300, Pavir.2KG190500, Pavir.2KG191600, Pavir.2KG192300, Pavir.2KG192400, Pavir.2KG193000, Pavir.2KG193300,
Pavir.2KG193400, Pavir.2KG193700, Pavir.2KG194800, Pavir.2KG195800, Pavir.2KG196000, Pavir.2KG196900, Pavir.2KG197100, Pavir.2KG197800, Pavir.2KG198700, Pavir.2KG199600, Pavir.2KG199700, Pavir.2KG200300, Pavir.2KG200400, Pavir.2KG201200, Pavir.2KG203400, Pavir.2KG204700, Pavir.2KG204900, Pavir.2KG205100, Pavir.2KG206500, Pavir.2KG206600, Pavir.2KG207900, Pavir.2KG208700, Pavir.2KG209700, Pavir.2KG209900, Pavir.2KG210400,
Pavir.2KG210700, Pavir.2KG210800, Pavir.2KG211200, Pavir.2KG211500, Pavir.2KG211900, Pavir.2KG213800, Pavir.2KG214100, Pavir.2KG214500, Pavir.2KG214700, Pavir.2KG215100, Pavir.2KG215200, Pavir.2KG215600, Pavir.2KG216000, Pavir.2KG216900, Pavir.2KG217100, Pavir.2KG217700, Pavir.2KG219400, Pavir.2KG219700, Pavir.2KG219800, Pavir.2KG219900, Pavir.2KG220200, Pavir.2KG220500, Pavir.2KG220900, Pavir.2KG222200, Pavir.2KG222400,
Pavir.2KG222500, Pavir.2KG223800, Pavir.2KG225000, Pavir.2KG225700, Pavir.2KG226200, Pavir.2KG227300, Pavir.2KG227600, Pavir.2KG228000, Pavir.2KG228600, Pavir.2KG228700, Pavir.2KG228900, Pavir.2KG229000, Pavir.2KG229400, Pavir.2KG229800, Pavir.2KG230000, Pavir.2KG230200, Pavir.2KG230900, Pavir.2KG231300, Pavir.2KG231400, Pavir.2KG231800, Pavir.2KG232200, Pavir.2KG232500, Pavir.2KG234500, Pavir.2KG234600, Pavir.2KG234700,
Pavir.2KG234800, Pavir.2KG235300, Pavir.2KG235500, Pavir.2KG237300, Pavir.2KG237500, Pavir.2KG237700, Pavir.2KG237800, Pavir.2KG239100, Pavir.2KG239200, Pavir.2KG240800, Pavir.2KG241200, Pavir.2KG242200, Pavir.2KG243100, Pavir.2KG243400, Pavir.2KG243600, Pavir.2KG244000, Pavir.2KG245000, Pavir.2KG245100, Pavir.2KG245900, Pavir.2KG246100, Pavir.2KG246200, Pavir.2KG246500, Pavir.2KG247100, Pavir.2KG247300, Pavir.2KG247600,
Pavir.2KG247800, Pavir.2KG248800, Pavir.2KG248900, Pavir.2KG249300, Pavir.2KG249500, Pavir.2KG250100, Pavir.2KG250700, Pavir.2KG250800, Pavir.2KG251400, Pavir.2KG251500, Pavir.2KG254100, Pavir.2KG254300, Pavir.2KG254400, Pavir.2KG256400, Pavir.2KG256700, Pavir.2KG256800, Pavir.2KG257100, Pavir.2KG257200, Pavir.2KG257700, Pavir.2KG258600, Pavir.2KG259100, Pavir.2KG260100, Pavir.2KG260200, Pavir.2KG260900, Pavir.2KG261100,
Pavir.2KG262500, Pavir.2KG263200, Pavir.2KG263300, Pavir.2KG263400, Pavir.2KG264600, Pavir.2KG264800, Pavir.2KG265000, Pavir.2KG265900, Pavir.2KG266100, Pavir.2KG268700, Pavir.2KG268900, Pavir.2KG269000, Pavir.2KG269300, Pavir.2KG269400, Pavir.2KG269700, Pavir.2KG270500, Pavir.2KG271200, Pavir.2KG272200, Pavir.2KG272300, Pavir.2KG272700, Pavir.2KG273000, Pavir.2KG273200, Pavir.2KG273400, Pavir.2KG276100, Pavir.2KG276300,
Pavir.2KG277100, Pavir.2KG277200, Pavir.2KG278900, Pavir.2KG279000, Pavir.2KG279300, Pavir.2KG279700, Pavir.2KG279900, Pavir.2KG280300, Pavir.2KG280800, Pavir.2KG281000, Pavir.2KG281800, Pavir.2KG281900, Pavir.2KG282500, Pavir.2KG283500, Pavir.2KG284100, Pavir.2KG284700, Pavir.2KG286400, Pavir.2KG286600, Pavir.2KG286800, Pavir.2KG288000, Pavir.2KG288900, Pavir.2KG289000, Pavir.2KG289100, Pavir.2KG289600, Pavir.2KG290600,
Pavir.2KG291400, Pavir.2KG292100, Pavir.2KG293400, Pavir.2KG293600, Pavir.2KG293900, Pavir.2KG294700, Pavir.2KG294800, Pavir.2KG295900, Pavir.2KG296600, Pavir.2KG296900, Pavir.2KG297000, Pavir.2KG297200, Pavir.2KG297300, Pavir.2KG298100, Pavir.2KG298200, Pavir.2KG298800, Pavir.2KG299100, Pavir.2KG299500, Pavir.2KG300200, Pavir.2KG300500, Pavir.2KG301800, Pavir.2KG302000, Pavir.2KG302100, Pavir.2KG302900, Pavir.2KG303000,
Pavir.2KG303400, Pavir.2KG303600, Pavir.2KG303900, Pavir.2KG304000, Pavir.2KG304400, Pavir.2KG304800, Pavir.2KG304900, Pavir.2KG305300, Pavir.2KG306000, Pavir.2KG306300, Pavir.2KG306400, Pavir.2KG307600, Pavir.2KG307700, Pavir.2KG309300, Pavir.2KG309500, Pavir.2KG310300, Pavir.2KG310400, Pavir.2KG310500, Pavir.2KG311500, Pavir.2KG311600, Pavir.2KG312000, Pavir.2KG312300, Pavir.2KG313700, Pavir.2KG314200, Pavir.2KG315400,
Pavir.2KG315500, Pavir.2KG315700, Pavir.2KG315900, Pavir.2KG316000, Pavir.2KG316400, Pavir.2KG317200, Pavir.2KG317800, Pavir.2KG319200, Pavir.2KG319400, Pavir.2KG319800, Pavir.2KG322700, Pavir.2KG322800, Pavir.2KG323500, Pavir.2KG324400, Pavir.2KG324700, Pavir.2KG325100, Pavir.2KG325400, Pavir.2KG325500, Pavir.2KG325700, Pavir.2KG327300, Pavir.2KG327500, Pavir.2KG327800, Pavir.2KG329200, Pavir.2KG329500, Pavir.2KG329700,
Pavir.2KG329800, Pavir.2KG330000, Pavir.2KG330200, Pavir.2KG330500, Pavir.2KG330900, Pavir.2KG331100, Pavir.2KG331600, Pavir.2KG331800, Pavir.2KG332100, Pavir.2KG332900, Pavir.2KG333500, Pavir.2KG333600, Pavir.2KG333800, Pavir.2KG334200, Pavir.2KG335000, Pavir.2KG335100, Pavir.2KG335200, Pavir.2KG335400, Pavir.2KG336400, Pavir.2KG336500, Pavir.2KG336700, Pavir.2KG337000, Pavir.2KG337100, Pavir.2KG337200, Pavir.2KG337500,
Pavir.2KG337700, Pavir.2KG337800, Pavir.2KG337900, Pavir.2KG338900, Pavir.2KG339000, Pavir.2KG339600, Pavir.2KG341200, Pavir.2KG341800, Pavir.2KG342000, Pavir.2KG345200, Pavir.2KG345300, Pavir.2KG346000, Pavir.2KG347100, Pavir.2KG347400, Pavir.2KG348100, Pavir.2KG348400, Pavir.2KG348700, Pavir.2KG349100, Pavir.2KG349500, Pavir.2KG350000, Pavir.2KG350200, Pavir.2KG350300, Pavir.2KG350700, Pavir.2KG351100, Pavir.2KG351200,
Pavir.2KG351300, Pavir.2KG351800, Pavir.2KG352100, Pavir.2KG352200, Pavir.2KG352400, Pavir.2KG353400, Pavir.2KG354200, Pavir.2KG356400, Pavir.2KG356600, Pavir.2KG356700, Pavir.2KG356900, Pavir.2KG357000, Pavir.2KG357100, Pavir.2KG358600, Pavir.2KG358800, Pavir.2KG359600, Pavir.2KG360000, Pavir.2KG360600, Pavir.2KG360800, Pavir.2KG361700, Pavir.2KG362400, Pavir.2KG362900, Pavir.2KG363100, Pavir.2KG363300, Pavir.2KG363600,
Pavir.2KG363800, Pavir.2KG364500, Pavir.2KG364700, Pavir.2KG365100, Pavir.2KG365300, Pavir.2KG365400, Pavir.2KG365500, Pavir.2KG365900, Pavir.2KG366000, Pavir.2KG366700, Pavir.2KG367500, Pavir.2KG368000, Pavir.2KG368500, Pavir.2KG368900, Pavir.2KG369000, Pavir.2KG369200, Pavir.2KG370100, Pavir.2KG370400, Pavir.2KG371300, Pavir.2KG373800, Pavir.2KG374000, Pavir.2KG374700, Pavir.2KG375500, Pavir.2KG375900, Pavir.2KG376600,
Pavir.2KG376800, Pavir.2KG377200, Pavir.2KG377400, Pavir.2KG377600, Pavir.2KG379000, Pavir.2KG379500, Pavir.2KG379800, Pavir.2KG380600, Pavir.2KG380700, Pavir.2KG380800, Pavir.2KG380900, Pavir.2KG381800, Pavir.2KG382300, Pavir.2KG382600, Pavir.2KG382700, Pavir.2KG383300, Pavir.2KG384800, Pavir.2KG384900, Pavir.2KG385100, Pavir.2KG385700, Pavir.2KG386300, Pavir.2KG386500, Pavir.2KG386600, Pavir.2KG386700, Pavir.2KG386800,
Pavir.2KG387100, Pavir.2KG387700, Pavir.2KG389500, Pavir.2KG389600, Pavir.2KG390900, Pavir.2KG391800, Pavir.2KG392900, Pavir.2KG395800, Pavir.2KG396100, Pavir.2KG397900, Pavir.2KG399600, Pavir.2KG399700, Pavir.2KG400400, Pavir.2KG401200, Pavir.2KG401400, Pavir.2KG402300, Pavir.2KG402500, Pavir.2KG402800, Pavir.2KG403200, Pavir.2KG403300, Pavir.2KG403400, Pavir.2KG403700, Pavir.2KG404000, Pavir.2KG404300, Pavir.2KG404400
